UDP-N-acetyl-alpha-D-glucosamine biosynthesis in Melghirimyces thermohalophilus

Class: Nucleotide-sugar biosynthesis. Proteins placed by automatic annotation (unreviewed entries).

Sub-pathway: UDP-N-acetyl-alpha-D-glucosamine from N-acetyl-alpha-D-glucosamine 1-phosphate
Step 1 of 1: UDP-N-acetylglucosamine diphosphorylase (EC 2.7.7.23); glucosamine-1-phosphate N-acetyltransferase (EC 2.3.1.157). Genes: glmU (SAMN04488112_11931, A0A1G6Q0S3)
  N-acetyl-alpha-D-glucosamine 1-phosphate + UTP + H(+) = UDP-N-acetyl-alpha-D-glucosamine + diphosphate [RHEA:13509]
  alpha-D-glucosamine 1-phosphate + acetyl-CoA = N-acetyl-alpha-D-glucosamine 1-phosphate + CoA + H(+) [RHEA:13725]
